Oxidative Phosphorylation in Congregibacter litoralis KT71
Subsystem of EMBL GEMs Congregibacter litoralis KT71, a genome-scale metabolic model of Congregibacter litoralis KT71. It holds 20 reactions and 29 genes.
The model file names no subsystems; reactions are grouped by the subsystem or pathway that their identifiers have in BiGG, VMH, KEGG or MetaCyc, so a group may be only a fragment of its pathway.

1. Calcium transport via ABC system (CA2abc), EC 3.6.3.8
   ATP [cytosol] + H2O [cytosol] + Calcium [extracellular space] → ADP [cytosol] + Calcium [cytosol] + H+ [cytosol] + Phosphate [cytosol]
   Genes: WP_008294118.1

2. Formate dehydrogenase (quinone-8: 2 protons) (FDH2), EC 1.2.2.1
   Formate [cytosol] + 3 H+ [cytosol] + Ubiquinone-8 [cytosol] → CO2 [cytosol] + Ubiquinol-8 [cytosol] + 2 H+ [extracellular space]
   Genes: WP_008293889.1

3. Glycerol-3-phosphate dehydrogenase (ubiquinone-8) (G3PD5)
   Glycerol 3-phosphate + Ubiquinone-8 → Dihydroxyacetone phosphate + Ubiquinol-8  (cytosol)
   Genes: WP_008293579.1

4. Glycerol-3-phosphate dehydrogenase (menaquinone-8) (G3PD6)
   Glycerol 3-phosphate + Menaquinone 8 → Dihydroxyacetone phosphate + Menaquinol 8  (cytosol)
   Genes: WP_008293579.1

5. Glucose dehydrogenase (ubiquinone-8 as acceptor) (periplasm) (GLCDpp)
   Ubiquinone-8 [cytosol] + D-Glucose [periplasm] + H2O [periplasm] → Ubiquinol-8 [cytosol] + D-Gluconate [periplasm] + H+ [periplasm]
   Genes: WP_008292902.1 or WP_008293571.1

6. L-Lactate dehydrogenase (ubiquinone) (L_LACD2), EC 1.1.2.3
   L-Lactate + Ubiquinone-8 → Pyruvate + Ubiquinol-8  (cytosol)
   Genes: WP_023660300.1 or (WP_008294830.1 and WP_008294831.1 and WP_008294832.1)

7. L-Lactate dehydrogenase (menaquinone) (L_LACD3), EC 1.1.2.3
   L-Lactate + Menaquinone 8 → Menaquinol 8 + Pyruvate  (cytosol)
   Genes: WP_023660300.1 or (WP_008294830.1 and WP_008294831.1 and WP_008294832.1)

8. NADH dehydrogenase (menaquinone-8 & 0 protons) (NADH10)
   H+ + Menaquinone 8 + Nicotinamide adenine dinucleotide - reduced → Menaquinol 8 + Nicotinamide adenine dinucleotide  (cytosol)
   Genes: WP_008296272.1

9. NADPH Quinone Reductase (Ubiquinone-8) (NADPHQR2)
   H+ + Nicotinamide adenine dinucleotide phosphate - reduced + Ubiquinone-8 → Nicotinamide adenine dinucleotide phosphate + Ubiquinol-8  (cytosol)
   Genes: WP_008296275.1

10. NADPH Quinone Reductase (Menaquinone-8) (NADPHQR3)
   H+ + Menaquinone 8 + Nicotinamide adenine dinucleotide phosphate - reduced → Menaquinol 8 + Nicotinamide adenine dinucleotide phosphate  (cytosol)
   Genes: WP_008296272.1

11. NAD transhydrogenase (NADTRHD), EC 1.6.1.3
   Nicotinamide adenine dinucleotide + Nicotinamide adenine dinucleotide phosphate - reduced → Nicotinamide adenine dinucleotide - reduced + Nicotinamide adenine dinucleotide phosphate  (cytosol)
   Genes: WP_023659803.1 and WP_023659804.1

12. QRr
   H+ + Nicotinamide adenine dinucleotide phosphate - reduced + Ubiquinone → Nicotinamide adenine dinucleotide phosphate + Ubiquinol  (cytosol)
   Genes: WP_008293575.1

13. Succinate dehydrogenase (irreversible) (SUCDi)
   Ubiquinone-8 + Succinate → Fumarate + Ubiquinol-8  (cytosol)
   Genes: WP_008295724.1 and WP_008295728.1 and WP_023659503.1 and WP_023659504.1

14. NAD(P) transhydrogenase (THD2), EC 1.6.1.1
   Nicotinamide adenine dinucleotide - reduced [cytosol] + Nicotinamide adenine dinucleotide phosphate [cytosol] + 2 H+ [extracellular space] → 2 H+ [cytosol] + Nicotinamide adenine dinucleotide [cytosol] + Nicotinamide adenine dinucleotide phosphate - reduced [cytosol]
   Genes: WP_023659803.1 and WP_023659804.1

15. NAD(P) transhydrogenase (periplasm) (THD2pp), EC 1.6.1.1
   Nicotinamide adenine dinucleotide - reduced [cytosol] + Nicotinamide adenine dinucleotide phosphate [cytosol] + 2 H+ [periplasm] → 2 H+ [cytosol] + Nicotinamide adenine dinucleotide [cytosol] + Nicotinamide adenine dinucleotide phosphate - reduced [cytosol]
   Genes: WP_023659803.1 and WP_023659804.1

16. Thioredoxin reductase (NADPH) (TRDR), EC 1.8.1.9
   H+ + Nicotinamide adenine dinucleotide phosphate - reduced + Oxidized thioredoxin → Nicotinamide adenine dinucleotide phosphate + Reduced thioredoxin  (cytosol)
   Genes: WP_008292908.1 or WP_008295632.1 or (WP_008293848.1 and WP_008295632.1)

17. CYO1a
   2 H+ [cytosol] + 2 Ferricytochrome c [cytosol] + Ubiquinol [cytosol] → 2 H+ [extracellular space] + 2 Ferrocytochrome c C42H53FeN8O6S2 [cytosol] + Ubiquinone [cytosol]

18. CYO1b
   0.5 O2 + 2 Ferrocytochrome c C42H53FeN8O6S2 → H2O + 2 Ferricytochrome c  (cytosol)
   Genes: (WP_008293340.1 and WP_008293341.1 and WP_008293342.1 and WP_008293343.1) or (WP_008295837.1 and WP_008295838.1 and WP_008295839.1 and WP_008295840.1)

19. Glycerol-3-phosphate dehydrogenase (demethylmenaquinone-8) (G3PD7), EC 1.1.99.5
   2-Demethylmenaquinone 8 + Glycerol 3-phosphate → 2-Demethylmenaquinol 8 + Dihydroxyacetone phosphate  (cytosol)
   Genes: WP_008293579.1

20. Tetrathionate Dehydrogenase Demethylmenaquinol 8 periplasm (TETDHpp2)
   2-Demethylmenaquinol 8 [cytosol] + Tetrathionate [periplasm] → 2-Demethylmenaquinone 8 [cytosol] + 2 H+ [periplasm] + 2 Thiosulfate [periplasm]